A KEGG organism pathway
Organism: Vidua macroura (Pin-tailed whydah) (Eukaryotes > Animals > Birds > Passeriformes)
Derived from the reference map by orthology, which does not show that the pathway is active here.
Only part of this genome's gene assignments is listed here.

[Reaction sequence 1]
1. L-Arginine <=> Guanidinoacetate. L-Arginine + Glycine <=> L-Ornithine + Guanidinoacetate (R00565, EC 2.1.4.1). Catalysed by glycine amidinotransferase: GATM (128813598).
2. Guanidinoacetate => Creatine. S-Adenosyl-L-methionine + Guanidinoacetate <=> S-Adenosyl-L-homocysteine + Creatine (R01883, EC 2.1.1.2). Catalysed by guanidinoacetate N-methyltransferase: GAMT (128819373).
3. Creatine => Phosphocreatine. ATP + Creatine <=> ADP + Phosphocreatine (R01881, EC 2.7.3.2). Catalysed by creatine kinase: CKB (128808576), CKMT1A (128813563), CKMT2 (128821986).
4. Phosphocreatine => Creatinine. Phosphocreatine <=> Creatinine + Orthophosphate (R07420). Non-enzymatic.

[Reaction sequence 2]
1. L-Arginine => L-Ornithine. L-Arginine + H2O <=> L-Ornithine + Urea (R00551, EC 3.5.3.1). Catalysed by arginase: ARG2 (128808308).
2. L-Ornithine => Putrescine. L-Ornithine <=> Putrescine + CO2 (R00670, EC 4.1.1.17). Catalysed by ornithine decarboxylase: ODC1 (128805247).

[Reaction sequence 3 (genes listed for only part of it)]
1. L-Ornithine <=> L-Glutamate 5-semialdehyde. L-Ornithine + 2-Oxoglutarate <=> L-Glutamate 5-semialdehyde + L-Glutamate (R00667, EC 2.6.1.13). Catalysed by ornithine--oxo-acid transaminase: OAT (128810945).
2. L-Glutamate 5-semialdehyde <=> (S)-1-Pyrroline-5-carboxylate. L-Glutamate 5-semialdehyde <=> (S)-1-Pyrroline-5-carboxylate + H2O (R03314). Non-enzymatic.
3. (S)-1-Pyrroline-5-carboxylate <=> L-Proline. L-Proline + NAD+ <=> (S)-1-Pyrroline-5-carboxylate + NADH + H+ (R01248, EC 1.5.1.2). Catalysed by pyrroline-5-carboxylate reductase: PYCR1 (128816943). Alternatively: L-Proline + NADP+ <=> (S)-1-Pyrroline-5-carboxylate + NADPH + H+ (R01251, EC 1.5.1.2). Catalysed by pyrroline-5-carboxylate reductase: PYCR1.
4. L-Proline => (S)-1-Pyrroline-5-carboxylate. Reaction R01253.

[Reaction sequence 4 (genes listed for only part of it)]
1. Putrescine => N-Acetylputrescine. Reaction R01156.
2. N-Acetylputrescine => N4-Acetylaminobutanal. N-Acetylputrescine + H2O + Oxygen <=> N4-Acetylaminobutanal + Ammonia + Hydrogen peroxide (R04025, EC 1.4.3.4). Catalysed by monoamine oxidase: MAOB (128803887), 128803902.
3. N4-Acetylaminobutanal => 4-Acetamidobutanoate. N4-Acetylaminobutanal + NAD+ + H2O <=> 4-Acetamidobutanoate + NADH + H+ (R05050, EC 1.2.1.3). Catalysed by aldehyde dehydrogenase family 9 member A1: ALDH9A1 (128811572); aldehyde dehydrogenase family 7 member A1: ALDH7A1 (128821896).
4. 4-Acetamidobutanoate => 4-Aminobutanoate. Reaction R01987.

[Further reactions]
- L-Arginine => Agmatine. L-Arginine <=> Agmatine + CO2 (R00566, EC 4.1.1.19). Catalysed by arginine decarboxylase: AZIN2 (128818955).
- S-Adenosyl-L-methionine => S-Adenosylmethioninamine. S-Adenosyl-L-methionine + H+ <=> S-Adenosylmethioninamine + CO2 (R00178, EC 4.1.1.50). Catalysed by S-adenosylmethionine decarboxylase: AMD1 (128805461).
- L-Arginine => N(omega)-Hydroxyarginine. L-Arginine + Oxygen + NADPH + H+ <=> N(omega)-Hydroxyarginine + NADP+ + H2O (R00558, EC 1.14.13.39). Catalysed by nitric-oxide synthase, brain: NOS1 (128816388); nitric-oxide synthase, inducible: NOS2 (128817358).
- N(omega)-Hydroxyarginine => Nitric oxide. NADPH + 2 N(omega)-Hydroxyarginine + 2 Oxygen + H+ <=> NADP+ + 2 Nitric oxide + 2 L-Citrulline + 2 H2O (R00111, EC 1.14.13.39). Catalysed by nitric-oxide synthase, brain: NOS1; nitric-oxide synthase, inducible: NOS2.
- 4-Aminobutanoate => 4-Guanidinobutanoate. L-Arginine + 4-Aminobutanoate <=> L-Ornithine + 4-Guanidinobutanoate (R01989, EC 2.1.4.1). Catalysed by glycine amidinotransferase: GATM.
- 4-Aminobutanoate => Homocarnosine. Homocarnosine + H2O <=> 4-Aminobutanoate + L-Histidine (R01992, EC 3.4.13.18, 3.4.13.20). Catalysed by beta-Ala-His dipeptidase: CNDP1 (128805044); cytosolic nonspecific dipeptidase: CNDP2 (128805033).
- 4-Aminobutyraldehyde => 4-Aminobutanoate. 4-Aminobutyraldehyde + NADP+ + H2O <=> 4-Aminobutanoate + NADPH + H+ (R01986, EC 1.2.1.3). Catalysed by aldehyde dehydrogenase family 9 member A1: ALDH9A1; aldehyde dehydrogenase family 7 member A1: ALDH7A1.
- 4-Aminobutyraldehyde => 4-Aminobutanoate. 4-Aminobutyraldehyde + NAD+ + H2O <=> 4-Aminobutanoate + NADH + H+ (R02549, EC 1.2.1.3). Catalysed by aldehyde dehydrogenase family 9 member A1: ALDH9A1; aldehyde dehydrogenase family 7 member A1: ALDH7A1.
- S-Adenosylmethioninamine + Spermidine => Spermine. S-Adenosylmethioninamine + Spermidine <=> 5'-Methylthioadenosine + Spermine (R02869, EC 2.5.1.22). Catalysed by spermine synthase: SMS (128821236).
- L-1-Pyrroline-3-hydroxy-5-carboxylate => Hydroxyproline. Hydroxyproline + NAD+ <=> L-1-Pyrroline-3-hydroxy-5-carboxylate + NADH + H+ (R03291, EC 1.5.1.2). Catalysed by pyrroline-5-carboxylate reductase: PYCR1.
- L-1-Pyrroline-3-hydroxy-5-carboxylate => Hydroxyproline. Hydroxyproline + NADP+ <=> L-1-Pyrroline-3-hydroxy-5-carboxylate + NADPH + H+ (R03293, EC 1.5.1.2). Catalysed by pyrroline-5-carboxylate reductase: PYCR1.
- L-erythro-4-Hydroxyglutamate => (4R)-4-Hydroxy-2-oxoglutarate. L-erythro-4-Hydroxyglutamate + 2-Oxoglutarate <=> (4R)-4-Hydroxy-2-oxoglutarate + L-Glutamate (R05052, EC 2.6.1.1). Catalysed by aspartate aminotransferase, mitochondrial: GOT2 (128812721).
- D-Proline => 1-Pyrroline-2-carboxylate. D-Proline + Oxygen <=> 1-Pyrroline-2-carboxylate + Hydrogen peroxide (R02894, EC 1.4.3.3). Catalysed by D-amino-acid oxidase: DAO (128816513).

Name of this pathway: Arginine and proline metabolism - Vidua macroura (Pin-tailed whydah)
KEGG pathway vmc00330
Class: Metabolism > Amino acid metabolism

[Modules complete in this genome]
- Polyamine biosynthesis, arginine => ornithine => putrescine (M00134)
- Creatine pathway (M00047)
